Reactions with no subsystem in Streptococcus entericus DSM 14446
Subsystem of EMBL GEMs Streptococcus entericus DSM 14446, a genome-scale metabolic model of Streptococcus entericus DSM 14446. It holds 12 reactions and 7 genes.

reaction | equation | compartment | EC | gene rule | PMID
ECOAH5_2: 3 hydroxyacyl CoA dehydratase  3 hydroxydodecanoyl CoA | (S)-3-Hydroxydodecanoyl-CoA ⇌ H2O + Trans Dodec 2 enoyl CoA | cytosol | - | WP_018369138.1 | -
HACD1_2: 3 hydroxyacyl CoA dehydrogenase  acetoacetyl CoA | Acetoacetyl-CoA + H+ + NADH ⇌ NAD+ + S 3 Hydroxybutyryl CoA | cytosol | - | WP_018369141.1 | -
ECOAH1_2: 3 hydroxyacyl CoA dehydratase  3 hydroxybutanoyl CoA | S 3 Hydroxybutyryl CoA ⇌ Crotonoyl-CoA + H2O | cytosol | - | WP_018369138.1 | -
HMGCOASi: Hydroxymethylglutaryl CoA synthase (ir) | Acetoacetyl-CoA + Acetyl-CoA + H2O → CoA + H+ + Hydroxymethylglutaryl CoA | cytosol | 2.3.3.10 | WP_018368611.1 | -
HMGCOARi: Hydroxymethylglutaryl CoA reductase (ir) | 2 H+ + 2 NADPH + Hydroxymethylglutaryl CoA → CoA + 2 NADP+ + R Mevalonate | cytosol | 1.1.1.34 | WP_018368612.1 | -
ICH: IMP cyclohydrolase | 5-Formamido-1-(5-phospho-D-ribosyl)imidazole-4-carboxamide → H2O + IMP | cytosol | 3.5.4.10 | WP_018368924.1 | -
KDOCT | CTP + 3-Deoxy-D-manno-2-octulosonate → CMP-3-deoxy-D-manno-octulosonate + Diphosphate | cytosol | 2.7.7.38 | - | -
NCTPPRT: Nicotinate phosphoribosyltransferase | Nicotinate D-ribonucleotide + Diphosphate ⇌ H+ + Nicotinate + 5-Phospho-alpha-D-ribose 1-diphosphate | cytosol | - | WP_018367489.1 | -
SCYSSL_1: SCYSSL | 2 Reduced glutathione + S-Sulfo-L-cysteine ⇌ L-Cysteine + Oxidized glutathione + H+ + Sulfite | cytosol | - | - | -
SHSL1_1: O succinylhomoserine lyase  L cysteine | L-Cysteine + O-Succinyl-L-homoserine → H+ + Succinate + L Cystathionine | cytosol | - | WP_018368906.1 | -
CYSTL_1: Cystathionine b lyase | H2O + L Cystathionine → L-Homocysteine + Ammonium + Pyruvate | cytosol | - | - | -
Growth: Biomass reaction | 0.000215957 10-Formyltetrahydrofolate + 0.497466 L-Alanine + 0.000215957 S-Adenosyl-L-methionine + 0.286451 L-Arginine + 0.233442 L-Asparagine + 0.233442 L-Aspartate + 52.4155 ATP + 0.00504062 Calcium + 0.00504062 Chloride + 0.000557809 CoA + 9.68419e-05 Co2+ + 0.129292 CTP + 0.000686609 Cu2+ + 0.0886878 L-Cysteine + 0.0253397 DATP + 0.0261638 DCTP + 0.0261638 DGTP + 0.0253397 DTTP + 0.000215957 FAD + 0.00650293 Fe2+ + 0.00756142 Fe3+ + 0.254849 L-Glutamine + 0.254849 L-Glutamate + 0.59329 Glycine + 0.208303 GTP + 47.0666 H2O + 0.0917461 L-Histidine + 0.281354 L-Isoleucine + 0.189029 Potassium + 0.436303 L-Leucine + 0.332324 L-Lysine + 0.148832 L-Methionine + 0.00840103 Magnesium + 0.000215957 5,10-Methylenetetrahydrofolate + 0.000669178 Mn2+ + 9.68419e-05 Menaquinol 8 + 0.00177318 NAD+ + 0.000432883 NADP+ + 0.179414 L-Phenylalanine + 0.214074 L-Proline + 0.000215957 Pyridoxal 5'-phosphate + 0.000215957 Riboflavin + 0.208977 L-Serine + 0.004201 Sulfate + 0.000215957 5,6,7,8-Tetrahydrofolate + 0.000215957 Thiamine diphosphate + 0.245675 L-Threonine + 0.0550478 L-Tryptophan + 0.133541 L-Tyrosine + 0.0968419 Undecaprenyl-diphospho-N-acetylmuramoyl-(N-acetylglucosamine)-L-ala-D-glu-meso-2,6-diaminopimeloyl-D-ala-D-ala + 0.139553 UTP + 0.409798 L-Valine + 0.000330231 Zinc → 52.2462 ADP + 52.2462 H+ + 52.242 Phosphate + 0.749462 Diphosphate | cytosol | - | - | -

Genes: WP_018369138.1, WP_018369141.1, WP_018368612.1, WP_018368611.1, WP_018368924.1, WP_018367489.1, WP_018368906.1